676766396 targets (part 1 of 2)
Sisymbrium irio, PlantRegMap

Method: promoter scan with the factor's binding motif, no further support

Genes with the motif in their promoter (4548):
676730022, 676775286, 676772280, 676755256, 676708340, 676724150, 676720526, 676721594, 676776276, 676721886, 676735006, 676712204, 676765008, 676710684, 676790282, 676794918, 676788064, 676778410, 676710090, 676754874, 676730408, 676775296, 676735538, 676730078, 676742162,
676719494, 676725448, 676787260, 676755694, 676716436, 676789678, 676782484, 676722614, 676734370, 676729346, 676761230, 676784042, 676721248, 676716072, 676780422, 676750328, 676725260, 676722452, 676709132, 676743010, 676776598, 676781588, 676786468, 676791034, 676765066,
676786542, 676758172, 676746134, 676716494, 676720508, 676743344, 676754228, 676751258, 676730474, 676785352, 676777518, 676766722, 676747566, 676758446, 676753536, 676781980, 676716694, 676774340, 676711324, 676766402, 676766638, 676773506, 676784916, 676792086, 676766210,
676720286, 676762282, 676733480, 676737590, 676749384, 676736570, 676706274, 676720230, 676759710, 676754810, 676761166, 676732654, 676736710, 676751562, 676746470, 676773750, 676753060, 676782966, 676763638, 676744838, 676756396, 676763432, 676762406, 676749146, 676753524,
676765356, 676732572, 676704544, 676757526, 676714702, 676713736, 676718516, 676793176, 676743628, 676755236, 676759966, 676720560, 676714192, 676724222, 676760458, 676781298, 676791716, 676726478, 676754254, 676744400, 676783270, 676701236, 676763724, 676761128, 676784182,
676792934, 676774020, 676791680, 676776790, 676711648, 676698134, 676737552, 676713870, 676762026, 676717742, 676780442, 676735636, 676709080, 676742758, 676745232, 676761784, 676710632, 676759344, 676775446, 676736632, 676789880, 676768356, 676754820, 676787214, 676765144,
676785562, 676704714, 676767604, 676783910, 676701518, 676768582, 676713448, 676774084, 676759670, 676752376, 676794504, 676743486, 676745460, 676786638, 676723426, 676725418, 676716670, 676773366, 676711434, 676703616, 676745080, 676731898, 676732592, 676712850, 676767140,
676732648, 676789042, 676711986, 676720658, 676767220, 676754054, 676715996, 676751834, 676791480, 676781322, 676721888, 676758502, 676770068, 676783706, 676714846, 676713444, 676790924, 676705110, 676736212, 676709846, 676731006, 676735156, 676734830, 676769822, 676779498,
676722798, 676739634, 676743002, 676738556, 676743556, 676771148, 676780030, 676783728, 676759662, 676785204, 676733446, 676724608, 676717974, 676703410, 676779906, 676782690, 676719524, 676725222, 676739958, 676786930, 676789092, 676706426, 676739582, 676750586, 676765442,
676724890, 676766216, 676741458, 676755358, 676759476, 676785822, 676757676, 676744154, 676794826, 676745154, 676754078, 676726690, 676758436, 676708604, 676761840, 676740352, 676741096, 676743414, 676714262, 676705200, 676794036, 676723022, 676788210, 676790402, 676793426,
676776994, 676751898, 676785770, 676735082, 676756822, 676752144, 676776248, 676744042, 676747306, 676780384, 676744444, 676767834, 676789740, 676713802, 676774734, 676749476, 676733608, 676770248, 676734242, 676731772, 676712770, 676739678, 676772148, 676734978, 676789594,
676773880, 676726098, 676771072, 676722046, 676733588, 676737152, 676728202, 676781834, 676731044, 676708760, 676782370, 676708370, 676745048, 676706312, 676788780, 676705754, 676769720, 676697938, 676709258, 676727922, 676757530, 676766022, 676738048, 676729578, 676767270,
676713932, 676756894, 676699046, 676727416, 676745692, 676783996, 676788706, 676761170, 676741758, 676725172, 676751696, 676722738, 676736404, 676730822, 676767308, 676757602, 676737964, 676728168, 676750964, 676767392, 676768648, 676716904, 676788122, 676720924, 676751346,
676746122, 676783282, 676766148, 676773186, 676723690, 676721044, 676706702, 676729348, 676795044, 676735992, 676789098, 676731074, 676767586, 676715814, 676749764, 676771552, 676726850, 676782228, 676754120, 676752872, 676705098, 676749536, 676736192, 676733170, 676747848,
676788442, 676747598, 676743380, 676760864, 676775616, 676706318, 676732580, 676761060, 676742994, 676740860, 676716080, 676747724, 676716014, 676782582, 676711194, 676748540, 676778930, 676734596, 676774618, 676742480, 676782662, 676703402, 676785236, 676728948, 676715020,
676744670, 676789758, 676734460, 676704682, 676774898, 676757800, 676713376, 676730438, 676775828, 676761330, 676737462, 676752406, 676779648, 676753756, 676793726, 676783594, 676732306, 676764016, 676723596, 676789912, 676755028, 676755778, 676758234, 676716590, 676701958,
676773608, 676754262, 676773170, 676765698, 676705156, 676739672, 676724274, 676762248, 676779914, 676728592, 676756576, 676756284, 676717652, 676774018, 676779146, 676792950, 676734086, 676731652, 676732016, 676741962, 676776500, 676776118, 676707462, 676735740, 676731390,
676777016, 676765302, 676720636, 676726064, 676746574, 676774240, 676724136, 676735666, 676732408, 676714730, 676743814, 676758924, 676794650, 676713530, 676782576, 676732072, 676766026, 676742466, 676729242, 676739630, 676709472, 676708574, 676780730, 676745912, 676779968,
676775584, 676754282, 676742932, 676699422, 676729886, 676780616, 676699126, 676779344, 676769740, 676769554, 676743626, 676734386, 676776180, 676724670, 676706662, 676780950, 676729166, 676745940, 676778230, 676720644, 676721682, 676750302, 676749550, 676760702, 676759026,
676738284, 676721346, 676785600, 676776990, 676715252, 676722808, 676771264, 676743564, 676780148, 676758022, 676787830, 676776406, 676792062, 676713344, 676742400, 676724790, 676699576, 676786580, 676755674, 676751792, 676788662, 676754386, 676706324, 676792424, 676704510,
676744286, 676735738, 676721630, 676707722, 676766652, 676763028, 676702988, 676721208, 676758950, 676777788, 676722510, 676749454, 676749474, 676747164, 676771764, 676782290, 676706986, 676776974, 676767144, 676744236, 676734866, 676752742, 676781208, 676722630, 676779732,
676761086, 676744840, 676705616, 676702412, 676716600, 676784320, 676784920, 676726608, 676720740, 676704686, 676707442, 676727240, 676735662, 676714312, 676759916, 676739852, 676761550, 676758928, 676733354, 676781156, 676778870, 676778856, 676725270, 676730554, 676745626,
676748258, 676763910, 676792266, 676757476, 676743118, 676766390, 676760858, 676788548, 676785428, 676738464, 676741268, 676724696, 676743308, 676736686, 676721602, 676713634, 676724754, 676712382, 676762076, 676727360, 676724678, 676756546, 676738342, 676783994, 676765834,
676784662, 676702808, 676757296, 676770514, 676712792, 676707912, 676742860, 676754682, 676735622, 676724576, 676749326, 676790858, 676783068, 676765864, 676784850, 676718606, 676729482, 676720604, 676766040, 676756948, 676791488, 676759852, 676718212, 676751994, 676735368,
676735048, 676728180, 676718614, 676730964, 676779990, 676750526, 676732412, 676713100, 676738508, 676703412, 676721964, 676792516, 676747060, 676732370, 676742910, 676746570, 676706332, 676784272, 676784560, 676747728, 676745098, 676789772, 676752844, 676766912, 676770888,
676786238, 676734736, 676731296, 676744660, 676721572, 676781040, 676746222, 676715688, 676756234, 676783390, 676715798, 676756224, 676755878, 676699784, 676706922, 676702946, 676794010, 676719358, 676763450, 676747044, 676761210, 676712502, 676768436, 676716472, 676762356,
676730418, 676711250, 676705468, 676767598, 676734570, 676733326, 676735900, 676712388, 676731812, 676738380, 676791122, 676721550, 676761274, 676760428, 676751504, 676737178, 676765424, 676742978, 676759582, 676723154, 676712218, 676723700, 676775160, 676717966, 676766194,
676704034, 676773332, 676733426, 676761570, 676726972, 676764110, 676747316, 676748416, 676740970, 676788108, 676788924, 676791580, 676761346, 676774482, 676704216, 676749444, 676726146, 676713452, 676752288, 676748482, 676711484, 676757778, 676706854, 676751092, 676737494,
676734400, 676707984, 676736386, 676719100, 676759684, 676723336, 676753886, 676712732, 676735130, 676747432, 676709370, 676739988, 676732470, 676717608, 676711196, 676709084, 676770810, 676735018, 676704170, 676788958, 676746866, 676754280, 676755306, 676785438, 676782070,
676782522, 676715278, 676785724, 676777842, 676765984, 676715420, 676764358, 676715012, 676763722, 676739668, 676732786, 676791936, 676781226, 676720300, 676701734, 676759628, 676755840, 676735500, 676730114, 676755446, 676726522, 676743976, 676727950, 676745110, 676753738,
676757670, 676752086, 676744642, 676750282, 676761466, 676785868, 676794278, 676741428, 676758862, 676727202, 676724220, 676706532, 676723786, 676768112, 676762376, 676788254, 676793770, 676725358, 676753856, 676783162, 676794586, 676750044, 676779374, 676747346, 676767880,
676717068, 676776138, 676759112, 676730998, 676713998, 676754442, 676718122, 676721566, 676761054, 676779094, 676777474, 676728960, 676765486, 676770268, 676780184, 676743096, 676715308, 676774390, 676710804, 676715202, 676777780, 676771250, 676741338, 676774544, 676760834,
676705786, 676735470, 676762472, 676733076, 676754806, 676736148, 676737944, 676767882, 676716280, 676744814, 676792446, 676718424, 676785970, 676754092, 676743596, 676745880, 676730814, 676697298, 676748244, 676721802, 676780746, 676779188, 676741362, 676717530, 676792442,
676778896, 676760680, 676730058, 676749016, 676738484, 676763366, 676737548, 676770758, 676725546, 676746508, 676769824, 676724578, 676782492, 676756920, 676756214, 676777232, 676790810, 676774044, 676734066, 676778778, 676717760, 676738902, 676787498, 676715354, 676728912,
676763390, 676761892, 676717570, 676758130, 676752424, 676715244, 676727294, 676705992, 676719686, 676712796, 676748912, 676722126, 676784412, 676717218, 676781902, 676770488, 676729962, 676761596, 676713046, 676728804, 676744310, 676755000, 676732524, 676787280, 676753634,
676716818, 676737732, 676721986, 676777564, 676716410, 676745808, 676734790, 676744994, 676755624, 676793898, 676741878, 676720812, 676776962, 676721946, 676724510, 676741590, 676744372, 676774552, 676763634, 676792052, 676791124, 676775306, 676772344, 676775250, 676742490,
676776582, 676752110, 676746998, 676784048, 676698838, 676717350, 676748806, 676737796, 676726082, 676724172, 676746786, 676724738, 676771534, 676699548, 676759806, 676749840, 676722588, 676759500, 676707596, 676748426, 676721754, 676794848, 676785152, 676778484, 676712586,
676714646, 676715330, 676775188, 676772374, 676786598, 676785736, 676711878, 676773452, 676732724, 676724604, 676779842, 676731860, 676750940, 676776674, 676746748, 676712804, 676725792, 676782304, 676794674, 676728626, 676766158, 676712258, 676742848, 676725130, 676707766,
676700818, 676724436, 676745386, 676703568, 676757500, 676725158, 676784298, 676708056, 676730150, 676770002, 676791942, 676742784, 676718970, 676732180, 676753142, 676739798, 676717154, 676765782, 676777330, 676793294, 676764422, 676710858, 676767534, 676786632, 676752108,
676793074, 676759370, 676727478, 676710960, 676698822, 676790728, 676773216, 676757322, 676735072, 676755994, 676793542, 676729022, 676753418, 676732668, 676770876, 676759832, 676728552, 676764440, 676788660, 676713078, 676714380, 676778486, 676721974, 676769498, 676766362,
676767756, 676715412, 676729442, 676744722, 676793750, 676758068, 676729446, 676779364, 676751884, 676736990, 676752160, 676785972, 676763532, 676794526, 676718208, 676744904, 676787992, 676721434, 676785866, 676720798, 676767730, 676741052, 676780712, 676788976, 676792994,
676757498, 676714114, 676765530, 676768608, 676746764, 676786030, 676721140, 676715522, 676742242, 676741400, 676709106, 676725000, 676713290, 676780122, 676793812, 676717746, 676794500, 676754698, 676699344, 676742694, 676766322, 676738898, 676753624, 676765824, 676745868,
676717834, 676780158, 676780368, 676752688, 676735570, 676785684, 676716486, 676774742, 676739364, 676771730, 676729210, 676773124, 676777504, 676745308, 676703748, 676746180, 676777546, 676760626, 676737008, 676747498, 676794768, 676720888, 676760674, 676787908, 676769130,
676726970, 676760260, 676710792, 676758348, 676743572, 676717258, 676777220, 676781402, 676711962, 676713186, 676776774, 676784568, 676766480, 676702728, 676698952, 676761062, 676720282, 676765488, 676760560, 676721214, 676749122, 676701272, 676733814, 676709620, 676765738,
676793056, 676747582, 676794170, 676738700, 676759472, 676786684, 676755916, 676746950, 676719714, 676775510, 676753096, 676697930, 676726292, 676778332, 676765392, 676773928, 676730088, 676730214, 676706584, 676727102, 676774042, 676757228, 676725202, 676716226, 676790348,
676725092, 676705374, 676764648, 676772960, 676790694, 676761438, 676775652, 676745028, 676770908, 676776442, 676762456, 676717942, 676727022, 676789248, 676710552, 676789722, 676723226, 676698286, 676723966, 676765914, 676709684, 676701420, 676779654, 676791092, 676725444,
676715858, 676772210, 676750032, 676751658, 676730152, 676775974, 676732746, 676769534, 676729298, 676752016, 676730670, 676759918, 676718262, 676716304, 676727076, 676755932, 676762966, 676709272, 676783342, 676735820, 676723382, 676772964, 676732512, 676699878, 676703704,
676736644, 676722106, 676739766, 676772336, 676702312, 676742524, 676751324, 676708152, 676724982, 676791604, 676696404, 676793202, 676759508, 676754082, 676702918, 676737788, 676727230, 676742776, 676735682, 676791638, 676704456, 676738916, 676720686, 676711496, 676729094,
676727398, 676726282, 676717840, 676785422, 676777472, 676733596, 676706498, 676718972, 676704218, 676748140, 676697696, 676743876, 676785288, 676748400, 676787010, 676739014, 676704276, 676794236, 676760798, 676774624, 676714706, 676735770, 676734486, 676788760, 676731160,
676744254, 676750180, 676793296, 676753144, 676748610, 676728370, 676704920, 676779928, 676756630, 676788394, 676765966, 676787400, 676785020, 676763394, 676734944, 676712728, 676712560, 676775290, 676793396, 676716376, 676717324, 676778512, 676724402, 676748914, 676709290,
676707832, 676767306, 676718050, 676700952, 676738496, 676771780, 676720524, 676720838, 676768698, 676761348, 676786152, 676743074, 676744980, 676755750, 676751492, 676737330, 676758744, 676767130, 676761026, 676731254, 676792728, 676709236, 676735932, 676744590, 676705116,
676728226, 676702542, 676792072, 676711420, 676792708, 676718248, 676744132, 676772492, 676776100, 676722716, 676727570, 676754926, 676781166, 676736622, 676746624, 676776502, 676745202, 676766034, 676783436, 676771504, 676717374, 676732822, 676715228, 676785004, 676709036,
676739394, 676764856, 676726502, 676726668, 676719008, 676712856, 676789790, 676784416, 676735158, 676751660, 676743470, 676784670, 676758184, 676734888, 676740054, 676789472, 676774090, 676717262, 676730082, 676769322, 676710466, 676756766, 676751060, 676756440, 676761202,
676751698, 676725572, 676751812, 676707564, 676698654, 676728422, 676771768, 676765658, 676749918, 676776710, 676747596, 676779852, 676716540, 676741386, 676745292, 676705034, 676742414, 676728430, 676752542, 676741796, 676706234, 676792228, 676787730, 676730668, 676715572,
676723452, 676749232, 676763108, 676760688, 676783332, 676775840, 676704364, 676725238, 676734166, 676777270, 676740354, 676755930, 676711118, 676762748, 676753166, 676771984, 676792722, 676702116, 676735650, 676790114, 676765526, 676725246, 676728472, 676711766, 676768406,
676758308, 676766516, 676740700, 676780760, 676745924, 676735676, 676720748, 676753762, 676698668, 676727172, 676723122, 676774398, 676721404, 676755560, 676771828, 676760552, 676754288, 676710088, 676788978, 676767044, 676742288, 676734532, 676710866, 676744186, 676717978,
676713646, 676714732, 676764970, 676749768, 676703246, 676742770, 676794082, 676792500, 676784524, 676764356, 676707210, 676754076, 676746408, 676771834, 676752866, 676711524, 676775036, 676771838, 676744704, 676717734, 676718812, 676781118, 676711448, 676734958, 676747826,
676772872, 676707594, 676755406, 676768688, 676741848, 676742476, 676759634, 676761946, 676729736, 676755682, 676716628, 676744092, 676744742, 676766122, 676753724, 676772762, 676723672, 676770846, 676750094, 676735746, 676739508, 676746744, 676723214, 676775422, 676715290,
676776890, 676712782, 676752526, 676784682, 676767580, 676742134, 676789590, 676745936, 676718364, 676729918, 676727592, 676769466, 676756870, 676779644, 676744850, 676714960, 676725730, 676766300, 676697462, 676718754, 676791024, 676785618, 676735014, 676764754, 676751002,
676746430, 676791958, 676704982, 676719252, 676752704, 676723964, 676785314, 676752352, 676700030, 676744064, 676730118, 676706502, 676721934, 676729940, 676789462, 676699540, 676750814, 676723398, 676790594, 676732206, 676755456, 676763276, 676763402, 676788336, 676717892,
676733540, 676756590, 676727184, 676778884, 676756186, 676763198, 676737604, 676737606, 676740906, 676772276, 676732986, 676696006, 676740324, 676722590, 676744956, 676712808, 676743356, 676789942, 676780782, 676718080, 676753498, 676722778, 676732970, 676783632, 676771018,
676716952, 676745030, 676748178, 676715072, 676747076, 676754412, 676746008, 676719528, 676747254, 676782696, 676755438, 676723516, 676726314, 676790608, 676753866, 676726194, 676759794, 676764430, 676727628, 676733158, 676707488, 676733252, 676738744, 676767912, 676717498,
676780420, 676721240, 676734908, 676712760, 676700762, 676750338, 676714396, 676763316, 676751296, 676780254, 676760876, 676784652, 676767992, 676742882, 676751130, 676740264, 676710062, 676788714, 676771296, 676724328, 676716650, 676708098, 676752876, 676722962, 676793214,
676778462, 676730836, 676708856, 676780846, 676725832, 676713808, 676731692, 676729158, 676784456, 676725230, 676721360, 676711142, 676793654, 676786872, 676764350, 676741876, 676717946, 676772388, 676708976, 676788248, 676766910, 676732070, 676783946, 676794148, 676762184,
676717344, 676754476, 676756394, 676734718, 676762624, 676745050, 676777182, 676749562, 676781348, 676787808, 676771992, 676735002, 676743438, 676711462, 676733838, 676700224, 676790068, 676714308, 676779190, 676721520, 676754458, 676771784, 676733678, 676703960, 676727620,
676758668, 676733892, 676767684, 676748346, 676735566, 676735026, 676751276, 676765130, 676783250, 676757360, 676705494, 676744890, 676750634, 676753164, 676701976, 676788438, 676773818, 676723292, 676713504, 676752366, 676713724, 676793746, 676743482, 676735322, 676720678,
676764602, 676793498, 676743508, 676743108, 676722486, 676739250, 676773122, 676780212, 676739784, 676765032, 676756028, 676731096, 676764484, 676785440, 676730962, 676744106, 676742346, 676760686, 676789968, 676738932, 676780726, 676761288, 676740560, 676747904, 676756970,
676742342, 676699938, 676721278, 676711056, 676749308, 676751608, 676786484, 676751744, 676748514, 676783316, 676758900, 676718350, 676764550, 676794482, 676721642, 676715554, 676722396, 676700322, 676703058, 676733136, 676786482, 676782294, 676746820, 676698284, 676752666,
676706346, 676718046, 676727566, 676764948, 676713214, 676758354, 676733900, 676743778, 676727944, 676762810, 676709172, 676753352, 676724034, 676750610, 676726374, 676781394, 676760802, 676699212, 676725682, 676719718, 676723870, 676751706, 676742796, 676722078, 676710102,
676733352, 676740068, 676768350, 676789750, 676732366, 676742950, 676786306, 676698156, 676714764, 676745544, 676768206, 676755342, 676769782, 676722440, 676747516, 676787244, 676790224, 676782144, 676708850, 676739336, 676764400, 676785434, 676794914, 676742040, 676769376,
676707434, 676769738, 676762096, 676763318, 676751406, 676760842, 676700342, 676741940, 676709940, 676702604, 676744842, 676748754, 676768696, 676757332, 676708746, 676709900, 676716706, 676760574, 676792956, 676712068, 676773056, 676709012, 676744672, 676729838, 676791828,
676790210, 676788440, 676738540, 676700912, 676787390, 676742734, 676789046, 676719510, 676752188, 676782196, 676735122, 676721252, 676773532, 676738150, 676712548, 676790346, 676743256, 676757572, 676708210, 676734552, 676765662, 676709004, 676765830, 676755938, 676753614,
676793878, 676789276, 676740600, 676738244, 676730394, 676760620, 676736288, 676767108, 676733484, 676754330, 676700468, 676722224, 676775374, 676718362, 676775312, 676780558, 676772320, 676738132, 676704654, 676720364, 676739556, 676722430, 676757088, 676785068, 676709034,
676763006, 676742280, 676747062, 676702994, 676762050, 676757998, 676780008, 676763004, 676743846, 676776162, 676732638, 676716292, 676726226, 676706456, 676718922, 676726924, 676789522, 676746738, 676744866, 676771526, 676789908, 676759010, 676760654, 676765068, 676723036,
676716950, 676754430, 676771642, 676710618, 676745438, 676715978, 676731000, 676719112, 676735830, 676719098, 676739864, 676723350, 676763518, 676775564, 676712592, 676767812, 676764878, 676771302, 676784796, 676734140, 676777960, 676751922, 676779206, 676719526, 676745344,
676761370, 676779542, 676789466, 676712914, 676750900, 676744632, 676700842, 676747504, 676753800, 676784262, 676742402, 676762420, 676755038, 676772902, 676737382, 676775304, 676721674, 676782596, 676768826, 676747554, 676743896, 676776590, 676767896, 676769478, 676737126,
676741766, 676697312, 676763660, 676781476, 676791216, 676735022, 676737176, 676708960, 676765768, 676741440, 676716602, 676729730, 676709372, 676731168, 676698358, 676736328, 676732022, 676717070, 676735078, 676719106, 676705920, 676713746, 676786952, 676787008, 676779858,
676737270, 676772974, 676763982, 676749618, 676766768, 676749368, 676727968, 676745662, 676716764, 676748856, 676743258, 676773072, 676722700, 676761042, 676749984, 676760630, 676748580, 676734636, 676720676, 676735558, 676728584, 676754694, 676760590, 676715810, 676794446,
676735282, 676787978, 676752130, 676733154, 676792452, 676780150, 676707618, 676730122, 676759914, 676764402, 676726994, 676702174, 676740164, 676744896, 676713562, 676736156, 676749410, 676734274, 676759576, 676776504, 676719904, 676710420, 676732616, 676748564, 676705026,
676749178, 676747274, 676706968, 676790204, 676737364, 676710572, 676751776, 676755048, 676707016, 676740326, 676764938, 676732272, 676756544, 676789072, 676793282, 676701598, 676736872, 676710690, 676706014, 676783568, 676747940, 676722070, 676784120, 676753208, 676749810,
676756082, 676775948, 676702162, 676748076, 676787376, 676754604, 676748450, 676777886, 676733388, 676730062, 676787624, 676713826, 676729118, 676753526, 676781122, 676742736, 676726302, 676775890, 676731268, 676719594, 676716154, 676717434, 676756528, 676737988, 676792656,
676778474, 676733990, 676744348, 676740476, 676730156, 676716296, 676741922, 676747118, 676770506, 676791498, 676736462, 676747658, 676787798, 676718032, 676715234, 676711284, 676751430, 676753770, 676784590, 676746774, 676789482, 676719064, 676717730, 676752018, 676765610,
676724570, 676706342, 676714220, 676749888, 676740124, 676710504, 676762908, 676735138, 676710556, 676714664, 676709656, 676737984, 676786862, 676785540, 676729950, 676768766, 676786588, 676791956, 676751464, 676775996, 676784118, 676725346, 676721586, 676732880, 676763430,
676750624, 676727602, 676754764, 676699774, 676709486, 676778422, 676703232, 676705970, 676754592, 676758708, 676723134, 676708174, 676725868, 676766534, 676737200, 676793290, 676774668, 676723098, 676726178, 676700072, 676750568, 676789140, 676759572, 676770646, 676782128,
676766412, 676720068, 676728394, 676777202, 676759280, 676768618, 676718926, 676706228, 676758224, 676776896, 676748022, 676792406, 676780714, 676771576, 676722314, 676767990, 676749006, 676714546, 676739148, 676752058, 676713172, 676736724, 676725912, 676790806, 676738060,
676727082, 676765306, 676746718, 676765458, 676712934, 676762802, 676709510, 676790274, 676785786, 676785710, 676743694, 676766726, 676793070, 676702378, 676788042, 676728040, 676782650, 676790952, 676755556, 676785496, 676735210, 676724194, 676741916, 676755332, 676743788,
676792130, 676747580, 676759300, 676732578, 676774732, 676772994, 676753086, 676749218, 676757238, 676712716, 676730686, 676750460, 676784038, 676726918, 676785748, 676755420, 676753054, 676751754, 676780394, 676780976, 676728490, 676723300, 676782224, 676737438, 676779548,
676736370, 676770448, 676772930, 676727166, 676726294, 676724784, 676762262, 676728432, 676711348, 676786874, 676707660, 676781832, 676713668, 676761876, 676752192, 676751202, 676718062, 676702814, 676697744, 676752112, 676721292, 676732926, 676757808, 676781756, 676742518,
676734330, 676789556, 676789084, 676723184, 676788948, 676761698, 676764432, 676741528, 676719474, 676712458, 676720818, 676702294, 676744696, 676717732, 676759046, 676743232, 676713728, 676753478, 676710514, 676786922, 676769784, 676790778, 676766370, 676763014, 676703832,
676758838, 676726532, 676762696, 676721250, 676719062, 676733292, 676708166, 676753380, 676718930, 676787880, 676767682, 676773734, 676788544, 676718718, 676782628, 676751088, 676724218, 676736070, 676746510, 676713128, 676728650, 676776696, 676760782, 676721420, 676766470,
676769664, 676749636, 676777124, 676786974, 676710076, 676752818, 676701202, 676786528, 676713758, 676753904, 676767380, 676771188, 676759468, 676768538, 676790054, 676785188, 676760188, 676742626, 676772082, 676740240, 676776832, 676733768, 676754196, 676790420, 676780994
